Serine biosynthesis in Anaerocolumna cellulosilytica SN021

Genome GCF_014218335.1 (Clostridia); 3 of 4 orthologous groups present.

- SerA, Phosphoglycerate dehydrogenase (COG0111; EC 1.1.1.95): acsn021_RS10730 (WP_184089738.1, 386 aa)
  (2R)-3-phosphoglycerate + NAD(+) = 3-phosphooxypyruvate + NADH + H(+)
- SerC, Phosphoserine aminotransferase (COG1932; EC 2.6.1.52): acsn021_RS10725 (WP_184089741.1, 361 aa)
  (1) O-phospho-L-serine + 2-oxoglutarate = 3-phosphooxypyruvate + L-glutamate. (2) 4-(phosphooxy)-L-threonine + 2-oxoglutarate = (R)-3-hydroxy-2-oxo-4-phosphooxybutanoate + L-glutamate
- GlyA, Glycine/serine hydroxymethyltransferase (COG0112; EC 2.1.2.1): acsn021_RS06095 (WP_184092959.1, 412 aa)
  (6R)-5,10-methylene-5,6,7,8-tetrahydrofolate + glycine + H2O = (6S)-5,6,7,8-tetrahydrofolate + L-serine
Not found in this genome: SerB (COG0560)
